MapMan bin: Protein modification > phosphorylation > TKL protein kinase superfamily > LRR-VIII protein kinase families > protein kinase (LRR-VIII-2)
Species: Zea mays
Database: MapMan bin assignment (MapMan store resource 537)
Identifier: 18.4.1.8.2
Parent bin: Protein modification > phosphorylation > TKL protein kinase superfamily > LRR-VIII protein kinase families

Genes assigned to this bin (6):
- LOC103627039 (probable LRR receptor-like serine/threonine-protein kinase At1g53440)
- LOC103641142 (probable LRR receptor-like serine/threonine-protein kinase At1g56130)
- LOC103642056 (probable LRR receptor-like serine/threonine-protein kinase At1g56140)
- LOC103642057 (probable LRR receptor-like serine/threonine-protein kinase At1g56130)
- Zm00001d002312
- Zm00001d020172
